EMBL GEMs Alkaliphilus peptidifermentans DSM 18978: Purine and Pyrimidine Biosynthesis
Organism: Alkaliphilus peptidifermentans DSM 18978
20 reactions and 24 genes.
The model file names no subsystems; reactions are grouped by the subsystem or pathway that their identifiers have in BiGG, VMH, KEGG or MetaCyc, so a group may be only a fragment of its pathway.

1. Adenylosuccinate synthase (ADSS), EC 6.3.4.4
   L-Aspartate + GTP + IMP -> N6-(1,2-Dicarboxyethyl)-AMP + GDP + 2 H+ + Phosphate  (cytosol)
   Genes: WP_091542886.1

2. Adenylsuccinate lyase (ADSL1r), EC 4.3.2.2
   N6-(1,2-Dicarboxyethyl)-AMP <-> AMP + Fumarate  (cytosol)
   Genes: WP_091540318.1

3. Adenylosuccinate lyase (ADSL2r), EC 4.3.2.2
   (S)-2-[5-Amino-1-(5-phospho-D-ribosyl)imidazole-4-carboxamido]succinate <-> 5-Amino-1-(5-Phospho-D-ribosyl)imidazole-4-carboxamide + Fumarate  (cytosol)
   Genes: WP_091540318.1

4. Phosphoribosylaminoimidazolecarboxamide formyltransferase (AICART), EC 2.1.2.3
   10-Formyltetrahydrofolate + 5-Amino-1-(5-Phospho-D-ribosyl)imidazole-4-carboxamide <-> 5-Formamido-1-(5-phospho-D-ribosyl)imidazole-4-carboxamide + 5,6,7,8-Tetrahydrofolate  (cytosol)
   Genes: WP_091543397.1

5. IMP cyclohydrolase (IMPC), EC 3.5.4.10
   H2O + IMP <-> 5-Formamido-1-(5-phospho-D-ribosyl)imidazole-4-carboxamide  (cytosol)
   Genes: WP_091543397.1

6. Phosphoribosylglycinamide formyltransferase (GARFT), EC 2.1.2.2
   10-Formyltetrahydrofolate + N1-(5-Phospho-D-ribosyl)glycinamide <-> N2-Formyl-N1-(5-phospho-D-ribosyl)glycinamide + H+ + 5,6,7,8-Tetrahydrofolate  (cytosol)
   Genes: WP_091543399.1

7. Aspartate carbamoyltransferase (ASPCT), EC 2.1.3.2
   L-Aspartate + Carbamoyl phosphate -> N-Carbamoyl-L-aspartate + H+ + Phosphate  (cytosol)
   Genes: WP_091547648.1 and WP_091547650.1

8. Dihydroorotase (DHORTS), EC 3.5.2.3
   (S)-Dihydroorotate + H2O <-> N-Carbamoyl-L-aspartate + H+  (cytosol)
   Genes: WP_091542271.1 or WP_091543563.1

9. CTP synthase (glutamine) (CTPS2), EC 6.3.4.2
   ATP + L-Glutamine + H2O + UTP -> ADP + CTP + L-Glutamate + 2 H+ + Phosphate  (cytosol)
   Genes: WP_091538827.1

10. Dihydroorotic acid (menaquinone-8) (DHORD5)
   (S)-Dihydroorotate + Menaquinone 8 -> Menaquinol 8 + Orotate  (cytosol)
   Genes: WP_091542258.1 and WP_091542261.1

11. Orotate phosphoribosyltransferase (ORPT), EC 2.4.2.10
   Orotidine 5'-phosphate + Diphosphate <-> Orotate + 5-Phospho-alpha-D-ribose 1-diphosphate  (cytosol)
   Genes: WP_091542255.1

12. Glutamine phosphoribosyldiphosphate amidotransferase (GLUPRT), EC 2.4.2.14
   L-Glutamine + H2O + 5-Phospho-alpha-D-ribose 1-diphosphate -> L-Glutamate + Diphosphate + 5-Phospho-beta-D-ribosylamine  (cytosol)
   Genes: WP_091543404.1

13. Phosphoribosylglycinamide synthase (PRAGSr), EC 6.3.4.13
   ATP + Glycine + 5-Phospho-beta-D-ribosylamine <-> ADP + N1-(5-Phospho-D-ribosyl)glycinamide + H+ + Phosphate  (cytosol)
   Genes: WP_091543395.1

14. Dihydoorotic acid dehydrogenase  irreversible (DHORDi), EC 1.3.99.11
   (S)-Dihydroorotate + O2 -> Hydrogen peroxide + Orotate  (cytosol)
   Genes: WP_091539291.1 and WP_091542261.1

15. IMP dehydrogenase (IMPD), EC 1.1.1.205
   H2O + IMP + NAD+ -> H+ + NADH + Xanthosine 5'-phosphate  (cytosol)
   Genes: WP_091543429.1 or WP_091544715.1 or WP_091545573.1

16. GMP synthase (GMPS2), EC 6.3.5.2
   ATP + L-Glutamine + H2O + Xanthosine 5'-phosphate -> AMP + L-Glutamate + GMP + 2 H+ + Diphosphate  (cytosol)
   Genes: WP_091543428.1

17. Guanylate kinase  GMPdATP (GK2), EC 2.7.4.8
   DATP + GMP <-> DADP + GDP  (cytosol)
   Genes: WP_091544509.1

18. Orotidine-5'-phosphate decarboxylase (OMPDC), EC 4.1.1.23
   H+ + Orotidine 5'-phosphate -> CO2 + UMP  (cytosol)
   Genes: WP_091542268.1

19. Phosphoribosylaminoimidazole synthase (PRAIS), EC 6.3.3.1
   ATP + 2-(Formamido)-N1-(5-phospho-D-ribosyl)acetamidine -> ADP + 5-amino-1-(5-phospho-D-ribosyl)imidazole + 2 H+ + Phosphate  (cytosol)
   Genes: WP_091543402.1

20. Phosphoribosylaminoimidazolesuccinocarboxamide synthase (PRASCSi), EC 6.3.2.6
   5-amino-1-(5-phospho-D-ribosyl)imidazole-4-carboxylate + L-Aspartate + ATP -> (S)-2-[5-Amino-1-(5-phospho-D-ribosyl)imidazole-4-carboxamido]succinate + ADP + H+ + Phosphate  (cytosol)
   Genes: WP_091543585.1 or WP_091543609.1